Pathway: Amino sugar and nucleotide sugar metabolism - Crocosphaera subtropica
KEGG pathway cyt00520
Organism: Crocosphaera subtropica (Prokaryotes > Bacteria > Cyanobacteriota > Crocosphaera)
Projected from a reference pathway through KEGG orthologs, so not all of it need apply to this organism.
Class: Metabolism > Glycan biosynthesis and metabolism

UDP-MurNAc biosynthesis, Fru-6P => UDP-MurNAc (module M00995, complete in this genome)
1) D-Fructose 6-phosphate => D-Glucosamine 6-phosphate. L-Glutamine + D-Fructose 6-phosphate <=> L-Glutamate + D-Glucosamine 6-phosphate (R00768, EC 2.6.1.16). Catalysed by glutamine---fructose-6-phosphate transaminase (isomerizing): glmS (cce_1266).
2) D-Glucosamine 6-phosphate <=> alpha-D-Glucosamine 1-phosphate. alpha-D-Glucosamine 1-phosphate <=> D-Glucosamine 6-phosphate (R02060, EC 5.4.2.10). Catalysed by phosphoglucosamine mutase: glmM (cce_0707).
3) alpha-D-Glucosamine 1-phosphate => N-Acetyl-alpha-D-glucosamine 1-phosphate. Acetyl-CoA + alpha-D-Glucosamine 1-phosphate <=> CoA + N-Acetyl-alpha-D-glucosamine 1-phosphate (R05332, EC 2.3.1.157). Catalysed by bifunctional UDP-N-acetylglucosamine pyrophosphorylase / glucosamine-1-phosphate N-acetyltransferase: glmU (cce_2076).
4) N-Acetyl-alpha-D-glucosamine 1-phosphate => UDP-N-acetyl-alpha-D-glucosamine. UTP + N-Acetyl-alpha-D-glucosamine 1-phosphate <=> Diphosphate + UDP-N-acetyl-alpha-D-glucosamine (R00416, EC 2.7.7.23). Catalysed by bifunctional UDP-N-acetylglucosamine pyrophosphorylase / glucosamine-1-phosphate N-acetyltransferase: glmU.
5) UDP-N-acetyl-alpha-D-glucosamine => UDP-N-acetyl-3-(1-carboxyvinyl)-D-glucosamine. Phosphoenolpyruvate + UDP-N-acetyl-alpha-D-glucosamine <=> UDP-N-acetyl-3-(1-carboxyvinyl)-D-glucosamine + Orthophosphate (R00660, EC 2.5.1.7). Catalysed by UDP-N-acetylglucosamine 1-carboxyvinyltransferase: murA (cce_0401).
6) UDP-N-acetyl-3-(1-carboxyvinyl)-D-glucosamine => UDP-N-acetylmuramate. UDP-N-acetylmuramate + NAD+ <=> UDP-N-acetyl-3-(1-carboxyvinyl)-D-glucosamine + NADH + H+ (R03191, EC 1.3.1.98). Catalysed by UDP-N-acetylmuramate dehydrogenase: murB (cce_2372). Alternatively: UDP-N-acetylmuramate + NADP+ <=> UDP-N-acetyl-3-(1-carboxyvinyl)-D-glucosamine + NADPH + H+ (R03192, EC 1.3.1.98). Catalysed by UDP-N-acetylmuramate dehydrogenase: murB.

UDP-Glc biosynthesis, Glc => UDP-Glc (module M00549, complete in this genome)
1) alpha-D-Glucose => alpha-D-Glucose 6-phosphate. ATP + alpha-D-Glucose <=> ADP + alpha-D-Glucose 6-phosphate (R01786, EC 2.7.1.2). Catalysed by glucokinase: glk (cce_0595); glucokinase: cce_2522.
2) alpha-D-Glucose 6-phosphate <=> D-Glucose 1-phosphate. D-Glucose 1-phosphate <=> alpha-D-Glucose 6-phosphate (R00959, EC 5.4.2.2). Catalysed by phosphoglucomutase: pgm (cce_0606).
3) D-Glucose 1-phosphate <=> UDP-glucose. UTP + D-Glucose 1-phosphate <=> Diphosphate + UDP-glucose (R00289, EC 2.7.7.9). Catalysed by UTP---glucose-1-phosphate uridylyltransferase: cce_0336.

GDP-D-Rha4N biosynthesis, Fru-6P => GDP-D-Rha4N (module M01006, complete in this genome)
1) D-Fructose 6-phosphate <=> D-Mannose 6-phosphate. D-Mannose 6-phosphate <=> D-Fructose 6-phosphate (R00772, EC 5.3.1.8). Catalysed by mannose-6-phosphate isomerase: manA1 (cce_2771), manA2 (cce_4404).
2) D-Mannose 6-phosphate <=> D-Mannose 1-phosphate (R01818, EC 5.4.2.8). Catalysed by mannose-1-phosphate guanylyltransferase / phosphomannomutase: cce_2061.
3) D-Mannose 1-phosphate <=> GDP-mannose. GTP + D-Mannose 1-phosphate <=> Diphosphate + GDP-mannose (R00885, EC 2.7.7.13). Catalysed by mannose-1-phosphate guanylyltransferase: manC (cce_2253); mannose-1-phosphate guanylyltransferase / phosphomannomutase: cce_2061.
4) GDP-mannose => GDP-4-dehydro-6-deoxy-D-mannose. GDP-mannose <=> GDP-4-dehydro-6-deoxy-D-mannose + H2O (R00888, EC 4.2.1.47). Catalysed by GDPmannose 4,6-dehydratase: gmd (cce_3233), cce_3335.
5) GDP-4-dehydro-6-deoxy-D-mannose => GDP-4-amino-4,6-dideoxy-alpha-D-mannose. GDP-4-amino-4,6-dideoxy-alpha-D-mannose + 2-Oxoglutarate <=> GDP-4-dehydro-6-deoxy-D-mannose + L-Glutamate (R10460, EC 2.6.1.102). Catalysed by perosamine synthetase: cce_1406.

UDP-GlcA/GalA biosynthesis, UDP-Glc => UDP-GlcA => UDP-GalA (module M00999, complete in this genome)
1) UDP-glucose => UDP-glucuronate. UDP-glucose + H2O + 2 NAD+ <=> UDP-glucuronate + 2 NADH + 2 H+ (R00286, EC 1.1.1.22). Catalysed by UDPglucose 6-dehydrogenase: ugd (cce_3423).
2) UDP-glucuronate <=> UDP-D-galacturonate (R01385, EC 5.1.3.6). Catalysed by UDP-glucuronate 4-epimerase: cce_2101.

Further reactions
* 1,6-Anhydro-N-acetyl-beta-muramate => N-Acetylmuramic acid 6-phosphate. ATP + 1,6-Anhydro-N-acetyl-beta-muramate + H2O <=> ADP + N-Acetylmuramic acid 6-phosphate (R12755, EC 2.7.1.170). Catalysed by anhydro-N-acetylmuramic acid kinase: cce_2824.
* UDP-glucuronate => UDP-D-xylose. UDP-glucuronate <=> UDP-D-xylose + CO2 (R01384, EC 4.1.1.35). Catalysed by UDP-glucuronate decarboxylase: rfbB2 (cce_3422).
* alpha-D-Galactose 1-phosphate <=> UDP-alpha-D-galactose. UDP-glucose + alpha-D-Galactose 1-phosphate <=> D-Glucose 1-phosphate + UDP-alpha-D-galactose (R00955, EC 2.7.7.12). Catalysed by UDPglucose--hexose-1-phosphate uridylyltransferase: cce_2932.
* UDP-glucose <=> UDP-alpha-D-galactose (R00291, EC 5.1.3.2). Catalysed by UDP-glucose 4-epimerase: galE1 (cce_2361), galE2 (cce_2970).
* D-Glucosamine 6-phosphate => D-Fructose 6-phosphate. D-Glucosamine 6-phosphate + H2O <=> D-Fructose 6-phosphate + Ammonia (R00765, EC 3.5.99.6). Catalysed by glucosamine-6-phosphate deaminase: nagB (cce_1331).
* UDP-N-acetyl-alpha-D-glucosamine <=> UDP-N-acetyl-D-mannosamine (R00420, EC 5.1.3.14). Catalysed by UDP-N-acetylglucosamine 2-epimerase (non-hydrolysing): wecB (cce_3663).
* N-Acetyl-D-mannosamine 6-phosphate <=> N-Acetyl-D-glucosamine 6-phosphate. N-Acetyl-D-glucosamine 6-phosphate <=> N-Acetyl-D-mannosamine 6-phosphate (R02087, EC 5.1.3.9). Catalysed by N-acylglucosamine-6-phosphate 2-epimerase: cce_4750.
* N-Acetyl-D-glucosamine 6-phosphate => D-Glucosamine 6-phosphate. N-Acetyl-D-glucosamine 6-phosphate + H2O <=> D-Glucosamine 6-phosphate + Acetate (R02059, EC 3.5.1.25). Catalysed by N-acetylglucosamine-6-phosphate deacetylase: cce_4637.
* N-Acetylmuramic acid 6-phosphate <=> N-Acetyl-D-glucosamine 6-phosphate. (R)-Lactate + N-Acetyl-D-glucosamine 6-phosphate <=> N-Acetylmuramic acid 6-phosphate + H2O (R08555, EC 4.2.1.126). Catalysed by N-acetylmuramic acid 6-phosphate etherase: cce_2266.
* alpha-D-Glucose 6-phosphate <=> beta-D-Fructose 6-phosphate (R02740, EC 5.3.1.9). Catalysed by glucose-6-phosphate isomerase: pgi1 (cce_0666), pgi2 (cce_5178).
* alpha-D-Glucose 6-phosphate <=> D-Fructose 6-phosphate (R13199, EC 5.3.1.9). Catalysed by glucose-6-phosphate isomerase: pgi1, pgi2.
* D-Glucose 1-phosphate <=> ADP-glucose. ATP + D-Glucose 1-phosphate <=> Diphosphate + ADP-glucose (R00948, EC 2.7.7.27). Catalysed by glucose-1-phosphate adenylyltransferase: glgC1 (cce_0987), glgC2 (cce_2658).
* D-Glucose 1-phosphate => dTDP-glucose. dTTP + D-Glucose 1-phosphate <=> Diphosphate + dTDP-glucose (R02328, EC 2.7.7.24). Catalysed by glucose-1-phosphate thymidylyltransferase: rfbA (cce_2549).
* UDP-glucose => UDP-6-sulfoquinovose. UDP-glucose + Sulfite <=> UDP-6-sulfoquinovose + H2O (R05775, EC 3.13.1.1). Catalysed by UDP-sulfoquinovose synthase: sqdB (cce_4571).
* D-Fructose => D-Fructose 6-phosphate. ATP + D-Fructose <=> ADP + D-Fructose 6-phosphate (R00760, EC 2.7.1.4). Catalysed by fructokinase: cscK (cce_4168).

Modules complete in this genome
* UDP-Glc biosynthesis, Glc => UDP-Glc (M00549)
* UDP-GlcNAc biosynthesis, prokaryotes, Fru-6P => UDP-GlcNAc (M00909)
* UDP-MurNAc biosynthesis, Fru-6P => UDP-MurNAc (M00995)
* UDP-GlcA/GalA biosynthesis, UDP-Glc => UDP-GlcA => UDP-GalA (M00999)
* GDP-D-Rha4N biosynthesis, Fru-6P => GDP-D-Rha4N (M01006)
* GDP-Man biosynthesis, Fru-6P => GDP-Man (M01000)
